One subsystem of EMBL GEMs Prochlorococcus marinus subsp marinus str CCMP1375 CCMP1375 SS120, a genome-scale metabolic model of Prochlorococcus marinus subsp marinus str CCMP1375 CCMP1375 SS120: 3 reactions.
The model file names no subsystems; reactions are grouped by the subsystem or pathway that their identifiers have in BiGG, VMH, KEGG or MetaCyc, so a group may be only a fragment of its pathway.

- Fe-enterobactin [extracellular space] + H+ [periplasm] → H+ [cytosol] + Fe-enterobactin [periplasm]. Fe-enterobactin transport via ton system (extracellular), no gene assigned.
- Bicarbonate [extracellular space] ⇌ Bicarbonate [periplasm]. Bicarbonate transport via diffusion (extracellular to periplasm), no gene assigned.
- H+ [periplasm] + Salmochelin-S4-Fe-III [extracellular space] → H+ [cytosol] + Salmochelin-S4-Fe-III [periplasm]. Salmochelin S4 Fe III transport via ton system extracellular, no gene assigned.

Subsystem: Transport, Outer Membrane